Target: Rab27a
Organism: Mus musculus (translated from human by orthology)
Evidence: text mining, prediction, high-throughput screens or automatic expansion of pathway diagrams; not curated as such by hand
Identifier: Q9ERI2
Protein name: Ras-related protein Rab-27A

Text-mined or predicted regulation:
- Rbpj (Recombining binding protein suppressor of hairless) induces transcription of Rab27a [ExTRI; PMID 15247148]
- Transcription factors without a cited paper, each regulates transcription of Rab27a: Arid3a, Atf1, Atf7, Cebpg, Creb3, Crem, Gabpa, Gm28047, Hmbox1, Ikzf1, Irf9, Lyl1, Myb, Sox6, Srf, Stat5b, Tbp, Tcf7, Tgif2, Thap1, Zeb2, Zhx1, Znf207, Znf318 [ReMap, DoRothEA confidence D]; Cebpa, Ctcf, E2f4, Fos, Foxa1, Foxp1, Gata2, Hnf4a, Spi1, Tal1, Tfap2c [PAZAR, DoRothEA confidence D]; E2f1 [PAZAR, ReMap, DoRothEA confidence B]; Ets1, Vdr [ARACNe-GTEx, PAZAR, DoRothEA confidence D]; Rad21 [ENCODE-proximal]; Runx1 [ARACNe-GTEx, ReMap, DoRothEA confidence C]; Stat1 [ENCODE-proximal, PAZAR, DoRothEA confidence D]; Tbx21, Tfdp1 [JASPAR, ReMap, DoRothEA confidence C]